Carbohydrate-active enzymes of one genome, by CAZy family (locus or protein name [GenBank protein]).
Glycoside Hydrolases (GH) in 25 proteins; GlycosylTransferases (GT) in 34 proteins; Carbohydrate Esterases (CE) in 1 proteins; Carbohydrate-Binding Modules (CBM) in 2 proteins

GH1 (4): IGB12_08750 [QXL47430.1]; IGB12_02780 (LacG) [QXL48109.1]; IGB12_00955 [QXL47781.1]; IGB12_00980 [QXL47786.1]
GH8 (1): IGB12_00435 [QXL47682.1]
GH13 (4): IGB12_01360 (GtfA) [QXL47856.1]; IGB12_01155 [QXL47818.1]; IGB12_02965 (TreC) [QXL48143.1]; IGB12_01115 [QXL47810.1]
GH25 (4): IGB12_03495 [QXL48241.1]; IGB12_03195 [QXL48186.1]; IGB12_04660 [QXL48454.1]; IGB12_00825 [QXL47756.1]
GH31 (2): IGB12_09000 [QXL47475.1]; IGB12_00600 [QXL47713.1]
GH32 (1): IGB12_09250 [QXL47521.1]
GH36 (1): IGB12_01355 [QXL47855.1]
GH65 (1): IGB12_01125 [QXL47812.1]
GH68 (1): IGB12_06800 [QXL47124.1]
GH73 (2): IGB12_00820 [QXL47755.1]; IGB12_07845 [QXL47325.1]
GH170 (2): IGB12_09650 [QXL47573.1]; IGB12_09095 [QXL47494.1]
GHnc (1): IGB12_04620 [QXL48446.1]
GT1 (2): IGB12_06210 (fragment) [QXL47010.1]; IGB12_06215 (fragment) [QXL47011.1]
GT2 (4): IGB12_00880 [QXL47767.1]; IGB12_00525 [QXL47698.1]; IGB12_00430 [QXL47681.1]; IGB12_07900 [QXL47334.1]
GT4 (7): IGB12_08185 [QXL47357.1]; IGB12_01865 (GtfA) [QXL47947.1]; IGB12_06220 [QXL47012.1]; IGB12_07905 [QXL47335.1]; IGB12_06205 [QXL47009.1]; IGB12_04960 [QXL46789.1]; IGB12_08190 [QXL47358.1]
GT8 (5): IGB12_00325 [QXL47663.1]; IGB12_06130 [QXL46996.1]; IGB12_00315 [QXL47661.1]; IGB12_00320 [QXL47662.1]; IGB12_01870 (GtfB) [QXL47948.1]
GT8+GT101 (2): IGB12_07775 [QXL47311.1]; IGB12_07770 [QXL47310.1]
GT26 (1): IGB12_07910 [QXL47336.1]
GT28 (1): IGB12_06490 (MurG) [QXL47066.1]
GT32 (1): IGB12_07865 [QXL47328.1]
GT51 (3): IGB12_07635 [QXL47288.1]; IGB12_05395 [QXL46863.1]; IGB12_02470 [QXL48058.1]
GT113 (2): IGB12_06185 [QXL47005.1]; IGB12_01915 [QXL47953.1]
GT119 (2): IGB12_06370 [QXL47042.1]; IGB12_06620 [QXL47091.1]
GT127 (1): IGB12_06145 [QXL46999.1]
GTnc (1): IGB12_03610 [QXL48260.1]
CE9 (1): IGB12_00615 (NagA) [QXL47716.1]
CBM34+GH13 (1): IGB12_01120 [QXL47811.1]
CBM50 (1): IGB12_05955 [QXL46964.1]

Name of this entry: Lactobacillus johnsonii GHZ10a.